Glycine, serine and threonine metabolism in Cryptosporidium hominis TU502
Subsystem of Path2Models BMID000000141970, a genome-scale metabolic model of Cryptosporidium hominis TU502. It holds 10 reactions and 7 genes.
The model assigns no subsystems; reactions are grouped by the KEGG pathway of their KEGG reaction, so a group may be only a fragment of its pathway. Arrows are two-way because the pipeline did not curate directions.

1. 2-Phospho-D-glycerate 2,3-phosphomutase, EC 5.4.2.1, 5.4.2.4
   3-phospho-D-glycerate <-> 2-phospho-D-glycerate  (intracellular)
   Genes: Chro.70471 or MetaCyc_CHRO_70471_MONOMER

2. ATP:(R)-glycerate 2-phosphotransferase, EC 2.7.1.165, 2.7.1.31
   H(+) + 2-phospho-D-glycerate + ADP <-> D-glycerate + ATP  (intracellular)

3. D-Glycerate:NADP+ 2-oxidoreductase, EC 1.1.1.79, 1.1.1.81, 1.1.1.92
   H(+) + 3-hydroxypyruvate + NADPH <-> D-glycerate + NADP(+)  (intracellular)

4. L-serine hydro-lyase [adding 1-C-(indol-3-yl)glycerol 3-phosphate; L-tryptophan and glyceraldehyde-3-phosphate-forming], EC 4.2.1.20
   H2O + D-glyceraldehyde 3-phosphate + L-tryptophan zwitterion <-> L-serine + (1S,2R)-1-C-(indol-3-yl)glycerol 3-phosphate(2-)  (intracellular)
   Genes: Chro.50503 or MetaCyc_CHRO_50503_MONOMER

5. 5,10-Methylenetetrahydrofolate:glycine hydroxymethyltransferase, EC 2.1.2.1
   (6R)-5,10-methylenetetrahydrofolate + H2O + glycine <-> L-serine + (6S)-5,6,7,8-tetrahydrofolate  (intracellular)
   Genes: Chro.80306 or MetaCyc_CHRO_80306_MONOMER or MetaCyc_CHRO_80302_MONOMER

6. L-Serine:glyoxylate aminotransferase, EC 2.6.1.45
   L-serine + glyoxylate <-> glycine + 3-hydroxypyruvate  (intracellular)
   Genes: Chro.80306

7. L-serine hydro-lyase (adding homocysteine; L-cystathionine-forming), EC 4.2.1.22
   H2O + L-cystathionine dizwitterion <-> homocysteine zwitterion + L-serine  (intracellular)

8. CDP-diacylglycerol:L-serine 3-phosphatidyltransferase, EC 2.7.8.8
   H(+) + CMP + 3-sn-phosphatidyl-L-serine <-> a CDP-diacylglycerol + L-serine  (intracellular)

9. S-aminomethyldihydrolipoylprotein:(6S)-tetrahydrofolate aminomethyltransferase (ammonia-forming), EC 2.1.2.10
   NH4(+) + dihydrolipoylprotein + (6R)-5,10-methylenetetrahydrofolate <-> (6S)-5,6,7,8-tetrahydrofolate + S(8)-aminomethyldihydrolipoylprotein  (intracellular)
   Genes: Chro.80306

10. L-cystathionine cysteine-lyase (deaminating; 2-oxobutanoate-forming), EC 4.4.1.1
   H2O + L-cystathionine dizwitterion <-> NH4(+) + 2-oxobutanoate + L-cysteine zwitterion  (intracellular)

Genes: Chro.70471, MetaCyc_CHRO_70471_MONOMER, Chro.80306, MetaCyc_CHRO_80306_MONOMER, MetaCyc_CHRO_80302_MONOMER, Chro.50503, MetaCyc_CHRO_50503_MONOMER